AMP biosynthesis via de novo pathway in Scyliorhinus torazame

Class: Purine metabolism. Proteins placed by automatic annotation (unreviewed entries).

Sub-pathway: AMP from IMP
Step 1 of 2: adenylosuccinate synthase (EC 6.3.4.4). Genes: scyTo_0001975 (A0A401PH12), scyTo_0018922 (A0A401PPB0), scyTo_0022883 (A0A401QA63)
  IMP + L-aspartate + GTP = N(6)-(1,2-dicarboxyethyl)-AMP + GDP + phosphate + 2 H(+) [RHEA:15753]
Step 2 of 2: adenylosuccinate lyase (EC 4.3.2.2). Genes: scyTo_0017501 (A0A401PUF8)
  (2S)-2-[5-amino-1-(5-phospho-beta-D-ribosyl)imidazole-4-carboxamido]succinate = 5-amino-1-(5-phospho-beta-D-ribosyl)imidazole-4-carboxamide + fumarate [RHEA:23920]
  N(6)-(1,2-dicarboxyethyl)-AMP = fumarate + AMP [RHEA:16853]
